Organism: Bifidobacterium catulorum. Proteins placed by automatic annotation (unreviewed entries).

Sub-pathway: UDP-N-acetyl-alpha-D-glucosamine from N-acetyl-alpha-D-glucosamine 1-phosphate
Step 1 of 1: UDP-N-acetylglucosamine diphosphorylase (EC 2.7.7.23); glucosamine-1-phosphate N-acetyltransferase (EC 2.3.1.157). Genes: glmU (DF200_07550, A0A2U2MRH7)
  N-acetyl-alpha-D-glucosamine 1-phosphate + UTP + H(+) = UDP-N-acetyl-alpha-D-glucosamine + diphosphate [RHEA:13509]
  alpha-D-glucosamine 1-phosphate + acetyl-CoA = N-acetyl-alpha-D-glucosamine 1-phosphate + CoA + H(+) [RHEA:13725]

Pathway: UDP-N-acetyl-alpha-D-glucosamine biosynthesis (nucleotide-sugar biosynthesis) in Bifidobacterium catulorum.
